Serotonergic synapse - Perognathus longimembris pacificus (Pacific pocket mouse)
KEGG pathway plop04726
Organism: Perognathus longimembris pacificus (Pacific pocket mouse) (Eukaryotes > Animals > Mammals > Rodents)
The steps and any description are KEGG's general ones. This genome's genes are matched to them by orthology.
Class: Organismal Systems > Nervous system

Serotonin (5-Hydroxytryptamine, 5-HT) is a monoamine neurotransmitter that plays important roles in physiological functions such as learning and memory, emotion, sleep, pain, motor function and endocrine secretion, as well as in pathological states including abnormal mood and cognition. Once released from presynaptic axonal terminals, 5-HT binds to receptors, which have been divided into 7 subfamilies on the basis of conserved structures and signaling mechanisms. These families include the ionotropic 5-HT3 receptors and G-protein-coupled 5-HT receptors, the 5-HT1 (Gi /Go -coupled), 5-HT2(Gq-coupled), 5-HT4/6/7 (Gs-coupled) and 5-HT5 receptors. Presynaptically localized 5-HT1B receptors are thought to be the autoreceptors that suppress excess 5-HT release. 5-HT's actions are terminated by transporter- mediated reuptake into neurons, leading to catabolism by monoamine oxidase.

## Interactions and regulation (reference wiring, genes placed by orthology)
- Key: -> activation, -| inhibition, => induced expression, =| repressed expression, --- binding, -+- dissociation, ..> indirect effect, -/- lost interaction, ... state change.
- Calcium cation -> Trpc1
- Serotonin -> Htr2c/Htr2a/Htr2b
- Htr2c/Htr2a/Htr2b -> Gnaq
- Gnaq -> Plcb2 group (Plcb2, Plcb4, Plcb1, Plcb3)
- Plcb2 group -> D-myo-Inositol 1,4,5-trisphosphate
- D-myo-Inositol 1,4,5-trisphosphate -> Itpr1/Itpr2/Itpr3
- Serotonin -> Htr3b/Htr3a; Htr4/Htr6/Htr7; Htr1f group (Htr1f, Htr1d, Htr1b, Htr1e, Htr1a); Htr5a group (Htr5a, 125344378 [HTR5], 125349362 [HTR5], 125351115 [HTR5], 125357900 [HTR5], 125364517 [HTR5], 125367572 [HTR5], 125368373 [HTR5])
- Htr2c/Htr2a/Htr2b -> Cacna1c group (Cacna1c, Cacna1d, Cacna1f, Cacna1s)
- Gnaq -> Pla2g4f group (Pla2g4f, Pla2g4e, Pla2g4b, Pla2g4d, Pla2g4a, Pla2g4c)
- Htr5a group -> Gnai2 group (Gnai2, Gnai1, Gnai3, Gnao1, Gnb1, Gnb2, Gnb4, Gnb5, Gng2, Gng3, Gng4, Gng5, Gng7, Gng8, Gng10, Gng11, Gng12, Gng13, Gngt1, Gngt2, 125354342 [GNB1], 125365739 [GNG5], 125347860 [GNG10], 125364853 [GNG10], 125365699 [GNG10], 125366881 [GNG10])
- Gnai2 group -> Plcb2 group; Kcnj3 group (Kcnj3, Kcnj6, Kcnj9, Kcnj5)
- Gnai2 group -| Cacna1a/Cacna1b; Adcy5
- Htr1f group -> Gnai2 group
- Htr4/Htr6/Htr7 -> 125352423 [GNAS]/125353923 [GNAS]
- 125352423 [GNAS]/125353923 [GNAS] -> Adcy5
- Diacylglycerol -> Prkca/Prkcb/Prkcg
- Calcium cation -> Prkca/Prkcb/Prkcg
- Ptgs1/Ptgs2 -| Adcy5 (indirect effect)
- Prkca/Prkcb/Prkcg -| Casp3
- Calcium cation -> Hras/Kras/Nras; Dusp1 (indirect effect)
- Dusp1 -| Mapk3/Mapk1 (dephosphorylation)
- Mapk3/Mapk1 -> Prkca/Prkcb/Prkcg
- Hras/Kras/Nras -> Araf/Braf/Raf1
- Araf/Braf/Raf1 -> Map2k1
- Map2k1 -> Mapk3/Mapk1 (phosphorylation)
- Rapgef3 -> 3',5'-Cyclic AMP
- 3',5'-Cyclic AMP -> Prkaca/Prkacb

## Genes
- Prkcg (125338673): protein kinase C gamma type [K19663; EC 2.7.11.13]
- Gng8 (125338821): guanine nucleotide-binding protein G(I)/G(S)/G(O) subunit gamma-8 [K04544]
- Casp3 (125339355): caspase-3 isoform X1 [K02187; EC 3.4.22.56]
- Slc18a1 (125339504): chromaffin granule amine transporter [K08155]
- Htr4 (125340179): 5-hydroxytryptamine receptor 4 [K04160]
- Map2k1 (125340362): dual specificity mitogen-activated protein kinase kinase 1 [K04368; EC 2.7.12.2]
- Gnaq (125340416): guanine nucleotide-binding protein G(q) subunit alpha [K04634]
- Pla2g4f (125340442): cytosolic phospholipase A2 zeta [K16342; EC 3.1.1.4]
- Gnb5 (125340508): guanine nucleotide-binding protein subunit beta-5 [K04539]
- Prkcb (125340531): protein kinase C beta type isoform X1 [K19662; EC 2.7.11.13]
- Pla2g4e (125340633): cytosolic phospholipase A2 epsilon isoform X1 [K16342; EC 3.1.1.4]
- Pla2g4b (125340635): LOW QUALITY PROTEIN: cytosolic phospholipase A2 beta [K16342; EC 3.1.1.4]
- Pla2g4d (125340742): cytosolic phospholipase A2 delta [K16342; EC 3.1.1.4]
- Plcb2 (125340765): 1-phosphatidylinositol 4,5-bisphosphate phosphodiesterase beta-2 isoform X1 [K05858; EC 3.1.4.11]
- Mapk3 (125340801): mitogen-activated protein kinase 3 [K04371; EC 2.7.11.24]
- Gng13 (125340963): guanine nucleotide-binding protein G(I)/G(S)/G(O) subunit gamma-13 [K04547]
- Gabrb2 (125341862): gamma-aminobutyric acid receptor subunit beta-2 [K05181]
- Dusp1 (125342070): dual specificity protein phosphatase 1 [K21278; EC 3.1.3.16, 3.1.3.48]
- Kcnn2 (125342084): small conductance calcium-activated potassium channel protein 2 isoform X1 [K04943]
- 125342134: cytochrome P450 family 2 subfamily C [K07413; EC 1.14.14.1]
- Trpc1 (125342650): short transient receptor potential channel 1 isoform X1 [K04964]
- Gnai2 (125342659): guanine nucleotide-binding protein G(i) subunit alpha-2 [K04630]
- Cacna1c (125342716): LOW QUALITY PROTEIN: voltage-dependent L-type calcium channel subunit alpha-1C [K04850]
- Itpr2 (125342841): LOW QUALITY PROTEIN: inositol 1,4,5-trisphosphate receptor type 2 [K04959]
- Kras (125342925): GTPase KRas isoform X1 [K07827]
- Cacna1f (125343296): voltage-dependent L-type calcium channel subunit alpha-1F [K04853]
- Araf (125343344): serine/threonine-protein kinase A-Raf [K08845; EC 2.7.11.1]
- 125343382: monoamine oxidase [K00274; EC 1.4.3.4]
- Htr2c (125343458): 5-hydroxytryptamine receptor 2C [K04157]
- Maob (125343918): amine oxidase [flavin-containing] B [K00274; EC 1.4.3.4]
- 125344378: 5-hydroxytryptamine receptor 5B-like [K04161]
- Htr5a (125345719): 5-hydroxytryptamine receptor 5A [K04161]
- Gngt1 (125345835): guanine nucleotide-binding protein G(T) subunit gamma-T1 [K04548]
- Kcnd2 (125345858): potassium voltage-gated channel subfamily D member 2 [K04892]
- Slc18a2 (125346013): synaptic vesicular amine transporter [K08155]
- 125346230: cytochrome P450 family 2 subfamily C [K07413; EC 1.14.14.1]
- 125346232: cytochrome P450 family 2 subfamily C [K07413; EC 1.14.14.1]
- 125346233: cytochrome P450 family 2 subfamily C [K07413; EC 1.14.14.1]
- 125346234: cytochrome P450 family 2 subfamily C [K07413; EC 1.14.14.1]
- 125346235: cytochrome P450 family 2 subfamily C [K07413; EC 1.14.14.1]
- 125346236: cytochrome P450 family 2 subfamily C [K07413; EC 1.14.14.1]
- 125346238: cytochrome P450 family 2 subfamily C [K07413; EC 1.14.14.1]
- 125346239: cytochrome P450 family 2 subfamily C [K07413; EC 1.14.14.1]
- 125346241: cytochrome P450 family 2 subfamily C [K07413; EC 1.14.14.1]
- 125346243: cytochrome P450 family 2 subfamily C [K07413; EC 1.14.14.1]
- Htr7 (125346289): 5-hydroxytryptamine receptor 7 isoform X1 [K04163]
- Gng10 (125346482): guanine nucleotide-binding protein G(I)/G(S)/G(O) subunit gamma-10 [K04545]
- Alox5 (125346580): polyunsaturated fatty acid 5-lipoxygenase [K00461; EC 1.13.11.34]
- Ddc (125346752): aromatic-L-amino-acid decarboxylase [K01593; EC 4.1.1.28, 4.1.1.105]
- Gnai1 (125346949): guanine nucleotide-binding protein G(i) subunit alpha-1 [K04630]
- Gng11 (125347011): guanine nucleotide-binding protein G(I)/G(S)/G(O) subunit gamma-11 [K04546]
- Braf (125347225): serine/threonine-protein kinase B-raf isoform X1 [K04365; EC 2.7.11.1]
- Htr3b (125347798): 5-hydroxytryptamine receptor 3B [K04819]
- 125347860: guanine nucleotide-binding protein G(I)/G(S)/G(O) subunit gamma-10 [K04545]
- Kcnj5 (125348015): G protein-activated inward rectifier potassium channel 4 [K04999]
- Htr3a (125348044): 5-hydroxytryptamine receptor 3A [K04819]
- Htr2a (125348270): 5-hydroxytryptamine receptor 2A [K04157]
- Ptgs1 (125348303): prostaglandin G/H synthase 1 [K00509; EC 1.14.99.1]
- Gng7 (125348661): guanine nucleotide-binding protein G(I)/G(S)/G(O) subunit gamma-7 [K04543]
- Prkaca (125348811): cAMP-dependent protein kinase catalytic subunit alpha [K04345; EC 2.7.11.11]
- Cacna1a (125348843): voltage-dependent P/Q-type calcium channel subunit alpha-1A [K04344]
- Mapk1 (125349325): mitogen-activated protein kinase 1 [K04371; EC 2.7.11.24]
- 125349362: 5-hydroxytryptamine receptor 5B-like [K04161]
- Htr2b (125350210): 5-hydroxytryptamine receptor 2B isoform X1 [K04157]
- Kcnj3 (125350659): G protein-activated inward rectifier potassium channel 1 [K04997]
- 125351115: 5-hydroxytryptamine receptor 5B-like [K04161]
- Kcnj6 (125351176): G protein-activated inward rectifier potassium channel 2 [K05000]
- Htr1f (125351249): 5-hydroxytryptamine receptor 1F [K04153]
- App (125351537): amyloid beta A4 protein [K04520]
- Adcy5 (125351778): adenylate cyclase type 5 [K08045; EC 4.6.1.1]
- Gnb4 (125351951): guanine nucleotide-binding protein subunit beta-4 [K04538]
- Cacna1b (125352032): voltage-dependent N-type calcium channel subunit alpha-1B [K04849]
- 125352423: neuroendocrine secretory protein 55-like [K04632]
- Itpr3 (125352691): inositol 1,4,5-trisphosphate receptor type 3 [K04960]
- Plcb4 (125353265): 1-phosphatidylinositol 4,5-bisphosphate phosphodiesterase beta-4 isoform X1 [K05858; EC 3.1.4.11]
- Plcb1 (125353267): 1-phosphatidylinositol 4,5-bisphosphate phosphodiesterase beta-1 isoform X1 [K05858; EC 3.1.4.11]
- 125353923: guanine nucleotide-binding protein G(s) subunit alpha isoforms XLas isoform X1 [K04632]
- Tph2 (125354051): tryptophan 5-hydroxylase 2 isoform X1 [K00502; EC 1.14.16.4]
- Htr6 (125354231): 5-hydroxytryptamine receptor 6 [K04162]
- 125354342: LOW QUALITY PROTEIN: guanine nucleotide-binding protein G(I)/G(S)/G(T) subunit beta-1-like [K04536]
- Gnb1 (125354476): guanine nucleotide-binding protein G(I)/G(S)/G(T) subunit beta-1 [K04536]
- Htr1d (125354702): 5-hydroxytryptamine receptor 1D [K04153]
- 125355119: cytochrome P450 family 4 subfamily X [K07428; EC 1.14.14.1]
- 125355228: cytochrome P450 family 2 subfamily J [K07418; EC 1.14.14.1, 1.14.14.73, 1.14.14.74, 1.14.14.75]
- 125355229: cytochrome P450 family 2 subfamily J [K07418; EC 1.14.14.1, 1.14.14.73, 1.14.14.74, 1.14.14.75]
- Gng12 (125355284): guanine nucleotide-binding protein G(I)/G(S)/G(O) subunit gamma-12 [K04347]
- Prkacb (125355340): LOW QUALITY PROTEIN: cAMP-dependent protein kinase catalytic subunit beta [K04345; EC 2.7.11.11]
- Gng5 (125355344): guanine nucleotide-binding protein G(I)/G(S)/G(O) subunit gamma-5 [K04542]
- Nras (125355453): GTPase NRas [K07828]
- 125357495: cytochrome P450 family 2 subfamily D [K07414; EC 1.14.14.1]
- 125357505: cytochrome P450 family 2 subfamily D [K07414; EC 1.14.14.1]
- 125357517: cytochrome P450 family 2 subfamily D [K07414; EC 1.14.14.1]
- 125357560: cytochrome P450 family 2 subfamily D [K07414; EC 1.14.14.1]
- Htr1b (125357631): 5-hydroxytryptamine receptor 1B [K04153]
- Htr1e (125357687): 5-hydroxytryptamine receptor 1E [K04153]
- 125357900: 5-hydroxytryptamine receptor 5B-like [K04161]
- Gnao1 (125358438): guanine nucleotide-binding protein G(o) subunit alpha isoform X1 [K04534]
- Cacna1d (125358578): voltage-dependent L-type calcium channel subunit alpha-1D isoform X1 [K04851]
- Itpr1 (125358763): inositol 1,4,5-trisphosphate receptor type 1 isoform X1 [K04958]
- Raf1 (125358819): RAF proto-oncogene serine/threonine-protein kinase isoform X1 [K04366; EC 2.7.11.1]
- Pla2g4a (125359009): cytosolic phospholipase A2 [K16342; EC 3.1.1.4]
- Ptgs2 (125359010): prostaglandin G/H synthase 2 [K11987; EC 1.14.99.1]
- Kcnj9 (125359610): G protein-activated inward rectifier potassium channel 3 [K05002]
- Cacna1s (125360227): LOW QUALITY PROTEIN: voltage-dependent L-type calcium channel subunit alpha-1S [K04857]
- Tph1 (125361447): tryptophan 5-hydroxylase 1 [K00502; EC 1.14.16.4]
- Hras (125362333): GTPase HRas isoform X1 [K02833]
- Plcb3 (125362680): 1-phosphatidylinositol 4,5-bisphosphate phosphodiesterase beta-3 isoform X1 [K05858; EC 3.1.4.11]
- Gng3 (125362753): guanine nucleotide-binding protein G(I)/G(S)/G(O) subunit gamma-3 [K04540]
- Gng2 (125362976): guanine nucleotide-binding protein G(I)/G(S)/G(O) subunit gamma-2 [K07826]
- Gnai3 (125363844): guanine nucleotide-binding protein G(i) subunit alpha-3 [K04630]
- 125364517: LOW QUALITY PROTEIN: 5-hydroxytryptamine receptor 5B-like [K04161]
- Gabrb1 (125364759): gamma-aminobutyric acid receptor subunit beta-1 [K05181]
- 125364853: guanine nucleotide-binding protein G(I)/G(S)/G(O) subunit gamma-10 [K04545]
- Gngt2 (125365469): guanine nucleotide-binding protein G(I)/G(S)/G(O) subunit gamma-T2 [K04549]
- Alox12 (125365503): polyunsaturated fatty acid lipoxygenase ALOX12 [K00458; EC 1.13.11.31]
- Rapgef3 (125365569): rap guanine nucleotide exchange factor 3 [K08014]
- Alox12b (125365601): LOW QUALITY PROTEIN: arachidonate 12-lipoxygenase, 12R-type [K08021; EC 1.13.11.-]
- Alox15b (125365627): polyunsaturated fatty acid lipoxygenase ALOX15B [K08022; EC 1.13.11.33, 1.13.11.-]
- 125365699: guanine nucleotide-binding protein G(I)/G(S)/G(O) subunit gamma-10 [K04545]
- 125365739: guanine nucleotide-binding protein G(I)/G(S)/G(O) subunit gamma-5-like [K04542]
- 125365834: arachidonate 15-lipoxygenase [K00460; EC 1.13.11.33]
- Slc6a4 (125365908): sodium-dependent serotonin transporter [K05037]
- 125365978: arachidonate 15-lipoxygenase [K00460; EC 1.13.11.33]
- Prkca (125366443): LOW QUALITY PROTEIN: protein kinase C alpha type [K02677; EC 2.7.11.13]
- 125366881: guanine nucleotide-binding protein G(I)/G(S)/G(O) subunit gamma-10 [K04545]
- Gng4 (125367180): guanine nucleotide-binding protein G(I)/G(S)/G(O) subunit gamma-4 [K04541]
- 125367572: LOW QUALITY PROTEIN: 5-hydroxytryptamine receptor 5B-like [K04161]
- Gnb2 (125367713): guanine nucleotide-binding protein G(I)/G(S)/G(T) subunit beta-2 [K04537]
- Htr1a (125367728): 5-hydroxytryptamine receptor 1A [K04153]
- Pla2g4c (125368091): LOW QUALITY PROTEIN: cytosolic phospholipase A2 gamma [K16342; EC 3.1.1.4]
- Gabrb3 (125368372): gamma-aminobutyric acid receptor subunit beta-3 isoform X1 [K05181]
- 125368373: 5-hydroxytryptamine receptor 5B-like [K04161]

## Compounds on the reference map, across all species
Calcium cation; L-Tryptophan; Diacylglycerol; Arachidonate; Potassium cation; Prostaglandin H2; 3',5'-Cyclic AMP; Prostaglandin E2; Prostaglandin F2alpha; 5-Hydroxy-L-tryptophan; Prostaglandin D2; Serotonin; Leukotriene A4; D-myo-Inositol 1,4,5-trisphosphate; Sodium cation; Leukotriene B4; Leukotriene C4; Thromboxane A2; 8(R)-HPETE; 5(S)-HPETE; 5-Hydroxyindoleacetate; Prostaglandin A2; Prostaglandin B2; Prostaglandin C2; Prostaglandin G2; Prostaglandin J2; Thromboxane B2; 11-Dehydro-thromboxane B2; 12(S)-HPETE; 15(S)-HPETE; 5,6-EET; 8,9-EET; 11,12-EET; 14,15-EET; 5,6-DHET; 8,9-DHET; 11,12-DHET; 14,15-DHET; 12(R)-HPETE; 11(R)-HPETE; 9(S)-HPETE; 8(S)-HPETE

## Related pathways
- Tryptophan metabolism; Arachidonic acid metabolism; Calcium signaling pathway; Synaptic vesicle cycle; Bile secretion
